# Protein modification > phosphorylation > TKL protein kinase superfamily > LRR-VIII protein kinase families > protein kinase (LRR-VIII-1)

Organism: Oryza sativa ssp. japonica
Source: MapMan bin assignment (PLAZA 5.0)

Genes assigned to this bin (9):
- LOC4325243 (probable LRR receptor-like serine/threonine-protein kinase At1g06840)
- LOC4327487 (leucine-rich repeat receptor protein kinase HPCA1)
- LOC4332725 (leucine-rich repeat receptor protein kinase HPCA1)
- LOC4338366 (leucine-rich repeat receptor protein kinase HPCA1)
- LOC4339142 (leucine-rich repeat receptor protein kinase HPCA1)
- LOC4350184 (leucine-rich repeat receptor protein kinase HPCA1)
- LOC4351777 (leucine-rich repeat receptor protein kinase HPCA1)
- LOC9267172 (probable LRR receptor-like serine/threonine-protein kinase At1g06840)
- LOC9272054 (probable LRR receptor-like serine/threonine-protein kinase At1g06840)

Identifier: 18.4.1.8.1
Parent bin: Protein modification > phosphorylation > TKL protein kinase superfamily > LRR-VIII protein kinase families
